Pathway: p53 signaling pathway - Acipenser ruthenus (sterlet)
KEGG pathway arut04115
Organism: Acipenser ruthenus (sterlet) (Eukaryotes > Animals > Fishes > other Actinopterygii)
Genes are placed on KEGG's reference pathway by orthology. The organism may not use every step.
Class: Cellular Processes > Cell growth and death

p53 activation is induced by a number of stress signals, including DNA damage, oxidative stress and activated oncogenes. The p53 protein is employed as a transcriptional activator of p53-regulated genes. This results in three major outputs; cell cycle arrest, cellular senescence or apoptosis. Other p53-regulated gene functions communicate with adjacent cells, repair the damaged DNA or set up positive and negative feedback loops that enhance or attenuate the functions of the p53 protein and integrate these stress responses with other signal transduction pathways.

[Interactions and regulation (reference wiring, genes placed by orthology)]
* 117405719 [ATM]/117407051 [ATM] activates 117427120 [CHEK2]/117428486 [CHEK2] and 117970978 [TP53]/117404615 [TP53] by phosphorylation.
* 117427120 [CHEK2]/117428486 [CHEK2] activates 117970978 [TP53]/117404615 [TP53] by phosphorylation.
* 117970978 [TP53]/117404615 [TP53] activates 117415877 [MDM2]/117419350 [MDM2]/117416320 [MDM2].
* 117970978 [TP53]/117404615 [TP53] induces expression of cdkn1a/cdkn1d, 117971061 [RPRM] group (117971061 [RPRM], 117427205 [RPRM], 117401159 [RPRM], 117414296 [RPRM]), 117400851 [GADD45] group (117400851 [GADD45], 117971933 [GADD45], 117971936 [GADD45], 117971940 [GADD45], 117416935 [GADD45], 117408484 [GADD45], 117400855 [GADD45], 117400856 [GADD45], 117409183 [GADD45], 117409625 [GADD45], 117409629 [GADD45], 117428915 [GADD45], 117401312 [GADD45], 117404259 [GADD45]), gtse1/117419434 [GTSE1]/117433967 [GTSE1], fas/117415262 [TNFRSF6], pidd1, 117966494 [TNFRSF10A_B], zgc:153993/117434851 [BAX], pmaip1, 117402535 [TP53I3] group (117402535 [TP53I3], 117402536 [TP53I3], 117397374 [EI24], 117397137 [EI24]), perp/117402779 [PERP], 117416710 [ZMAT3]/117423765 [ZMAT3], siah1/117425774 [SIAH1], 117399925 [IGFBP3]/117394456 [IGFBP3], 117404447 [SERPINE1]/117962359 [SERPINE1], adgrb1a/117394686 [ADGRB1], 117434578 [KAI1]/117431922 [KAI1], thbs1b, ddb2, 117972104 [RRM2] group (117972104 [RRM2], 117964127 [RRM2], 117410626 [RRM2], 117403249 [RRM2], 117394745 [RRM2], 117414183 [RRM2]), sesn1 group (sesn1, 117972757 [SESN1_3], 117411304 [SESN1_3], 117430347 [SESN1_3], 117411942 [SESN1_3], 117405779 [SESN1_3], 117964108 [SESN2], 117414093 [SESN2]), ptenb/117415600 [PTEN], tsc2/117418002 [TSC2], 117426674 [STEAP3]/117402123 [STEAP3], 117415877 [MDM2]/117419350 [MDM2]/117416320 [MDM2], cop1/117416458 [RFWD2], 117408376 [RCHY1]/117421426 [RCHY1], 117964618 [CCNG1] group (117964618 [CCNG1], 117413443 [CCNG1], 117973133 [CCNG2], 117408489 [CCNG2]), 117429091 [PPM1D]/117963268 [PPM1D], 117962438 [TP73]/117425905 [TP73], 117969808 [SIVA1] group (117969808 [SIVA1], 117969838 [SIVA1], 117421878 [SIVA1], 117394751 [SIVA1]), aifm2 and 117962657 [ZNF385A].
* cdkn1a/cdkn1d inhibits the complex of cdk6 group (cdk6, 117962597 [CDK4], 117401103 [CDK4], 117400643 [CDK6], 117412504 [CDK6]) + ccnd1 group (ccnd1, 117435119 [CCND1], 117398003 [CCND2], 117419684 [CCND2], 117433893 [CCND2], 117415323 [CCND2]) and the complex of 117400952 [CDK2] group (117400952 [CDK2], 117966925 [CDK2], 117967011 [CDK2], 117967038 [CDK2]) + ccne1 group (ccne1, 117425694 [CCNE], 117400604 [CCNE], 117394712 [CCNE]).
* 117400851 [GADD45] group inhibits the complex of 117418033 [CDK1]/117415121 [CDK1] + ccnb2 group (ccnb2, 117963921 [CCNB1], 117963946 [CCNB1], 117966120 [CCNB1], 117404009 [CCNB1], 117404010 [CCNB1], 117404013 [CCNB1], 117435703 [CCNB2], 117428092 [CCNB2], 117414910 [CCNB2]).
* 117966494 [TNFRSF10A_B] acts indirectly on 117426878 [CASP8] group (117426878 [CASP8], 117426351 [CASP8], 117408587 [CASP8], 117426603 [CASP8], 117414260 [CASP8]).
* 117426878 [CASP8] group activates 117409020 [CASP3]/117420645 [CASP3]/117420663 [CASP3].
* 117969808 [SIVA1] group inhibits 117420711 [BCL2L1]/117434069 [BCL2L1] and 117399761 [BCL2]/117394930 [BCL2].
* 117399761 [BCL2]/117394930 [BCL2] inhibits zgc:153993/117434851 [BAX].
* 117420711 [BCL2L1]/117434069 [BCL2L1] inhibits zgc:153993/117434851 [BAX].
* siah1/117425774 [SIAH1] acts indirectly on 117400603 [CYC]/117426640 [CYC]/117412329 [CYC].
* 117400603 [CYC]/117426640 [CYC]/117412329 [CYC] activates 117968643 [CASP9] group (117968643 [CASP9], 117972138 [CASP9], 117425431 [CASP9], 117426078 [CASP9]).
* 117968643 [CASP9] group activates 117409020 [CASP3]/117420645 [CASP3]/117420663 [CASP3].
* 117399925 [IGFBP3]/117394456 [IGFBP3] inhibits igf1/117414927 [IGF1].
* 117417029 [ATR]/117423407 [ATR] activates 117397432 [CHEK1]/117966660 [CHEK1] and 117970978 [TP53]/117404615 [TP53] by phosphorylation.
* 117397432 [CHEK1]/117966660 [CHEK1] activates 117970978 [TP53]/117404615 [TP53] by phosphorylation.
* 117419929 [BID]/117415131 [BID] acts indirectly on 117400603 [CYC]/117426640 [CYC]/117412329 [CYC].
* 117416074 [APAF1]/117419459 [APAF1] activates 117968643 [CASP9] group.
* 117426487 [MDM4]/117397003 [MDM4] activates 117415877 [MDM2]/117419350 [MDM2]/117416320 [MDM2].
* 117426487 [MDM4]/117397003 [MDM4] inhibits 117970978 [TP53]/117404615 [TP53].
* 117397833 [PPP1R13L]/117415839 [PPP1R13L] inhibits 117970978 [TP53]/117404615 [TP53].

[Genes]
* 117405719: serine-protein kinase ATM-like isoform X1 [K04728; EC 2.7.11.1]
* 117407051: serine-protein kinase ATM-like isoform X1 [K04728; EC 2.7.11.1]
* 117427120: serine/threonine-protein kinase Chk2-like [K06641; EC 2.7.11.1]
* 117428486: serine/threonine-protein kinase Chk2-like [K06641; EC 2.7.11.1]
* 117417029: serine/threonine-protein kinase ATR-like [K06640; EC 2.7.11.1]
* 117423407: serine/threonine-protein kinase ATR-like isoform X1 [K06640; EC 2.7.11.1]
* 117397432: serine/threonine-protein kinase Chk1 isoform X1 [K02216; EC 2.7.11.1]
* 117966660: serine/threonine-protein kinase Chk1-like isoform X1 [K02216; EC 2.7.11.1]
* 117416902: RAB6-interacting golgin-like [K19748]
* gorab (117403815): RAB6-interacting golgin [K19748]
* 117415877: E3 ubiquitin-protein ligase Mdm2-like [K06643; EC 2.3.2.27]
* 117419350: E3 ubiquitin-protein ligase Mdm2-like isoform X1 [K06643; EC 2.3.2.27]
* 117416320: LOW QUALITY PROTEIN: E3 ubiquitin-protein ligase Mdm2-like [K06643; EC 2.3.2.27]
* 117426487: protein Mdm4-like [K10127]
* 117397003: protein Mdm4-like [K10127]
* 117970978: cellular tumor antigen p53-like isoform X1 [K04451]
* 117404615: cellular tumor antigen p53 [K04451]
* 117397833: relA-associated inhibitor-like isoform X1 [K27356]
* 117415839: relA-associated inhibitor-like isoform X1 [K27356]
* cdkn1a (117964374): cyclin-dependent kinase inhibitor 1 [K06625]
* cdkn1d (117419487): cyclin-dependent kinase inhibitor 1D [K06625]
* 117435119: G1/S-specific cyclin-D1-like [K04503]
* ccnd1 (117432035): G1/S-specific cyclin-D1 [K04503]
* 117398003: G1/S-specific cyclin-D2-like [K10151]
* 117419684: G1/S-specific cyclin-D2-like isoform X1 [K10151]
* 117433893: G1/S-specific cyclin-D2-like [K10151]
* 117415323: G1/S-specific cyclin-D2 isoform X1 [K10151]
* 117962597: cyclin-dependent kinase 4-like [K02089; EC 2.7.11.22]
* 117401103: cyclin-dependent kinase 4 [K02089; EC 2.7.11.22]
* cdk6 (117394697): cyclin-dependent kinase 6 [K02091; EC 2.7.11.22]
* 117400643: cyclin-dependent kinase 6-like [K02091; EC 2.7.11.22]
* 117412504: cyclin-dependent kinase 6-like [K02091; EC 2.7.11.22]
* 117425694: G1/S-specific cyclin-E1-like [K06626]
* 117400604: G1/S-specific cyclin-E2-like [K06626]
* 117394712: G1/S-specific cyclin-E2-like [K06626]
* ccne1 (117424350): G1/S-specific cyclin-E1-like [K06626]
* 117400952: cyclin-dependent kinase 2 isoform X1 [K02206; EC 2.7.11.22]
* 117966925: cyclin-dependent kinase 2-like [K02206; EC 2.7.11.22]
* 117967011: cyclin-dependent kinase 2 isoform X1 [K02206; EC 2.7.11.22]
* 117967038: cyclin-dependent kinase 2-like [K02206; EC 2.7.11.22]
* 117971061: protein reprimo A-like [K10128]
* 117427205: protein reprimo A-like [K10128]
* 117401159: protein reprimo A-like [K10128]
* 117414296: protein reprimo A-like [K10128]
* 117963921: G2/mitotic-specific cyclin-B1-like [K05868]
* 117963946: G2/mitotic-specific cyclin-B1-like [K05868]
* 117966120: G2/mitotic-specific cyclin-B1-like [K05868]
* 117404009: G2/mitotic-specific cyclin-B1-like [K05868]
* 117404010: G2/mitotic-specific cyclin-B1-like [K05868]
* 117404013: G2/mitotic-specific cyclin-B1-like [K05868]
* 117435703: cyclin N-terminal domain-containing protein 2-like [K21770]
* 117428092: G2/mitotic-specific cyclin-B2 [K21770]
* ccnb2 (117429551): G2/mitotic-specific cyclin-B2 [K21770]
* 117414910: cyclin N-terminal domain-containing protein 2-like [K21770]
* 117418033: cyclin-dependent kinase 1-B-like [K02087; EC 2.7.11.22, 2.7.11.23]
* 117415121: cyclin-dependent kinase 1-B [K02087; EC 2.7.11.22, 2.7.11.23]
* 117400851: growth arrest and DNA damage-inducible protein GADD45 gamma-like [K04402]
* 117971933: growth arrest and DNA damage-inducible protein GADD45 gamma-like [K04402]
* 117971936: growth arrest and DNA damage-inducible protein GADD45 gamma-like [K04402]
* 117971940: growth arrest and DNA damage-inducible protein GADD45 gamma-like [K04402]
* 117416935: LOW QUALITY PROTEIN: growth arrest and DNA damage-inducible protein GADD45 alpha-like [K04402]
* 117408484: growth arrest and DNA damage-inducible protein GADD45 gamma-like [K04402]
* 117400855: growth arrest and DNA damage-inducible protein GADD45 gamma-like [K04402]
* 117400856: growth arrest and DNA damage-inducible protein GADD45 gamma-like [K04402]
* 117409183: growth arrest and DNA damage-inducible protein GADD45 gamma-like [K04402]
* 117409625: growth arrest and DNA damage-inducible protein GADD45 gamma-like [K04402]
* 117409629: growth arrest and DNA damage-inducible protein GADD45 gamma-like [K04402]
* 117428915: growth arrest and DNA damage-inducible protein GADD45 beta-like [K04402]
* 117401312: growth arrest and DNA damage-inducible protein GADD45 beta-like [K04402]
* 117404259: growth arrest and DNA damage-inducible protein GADD45 alpha-like isoform X1 [K04402]
* 117419434: LOW QUALITY PROTEIN: G2 and S phase-expressed protein 1-like [K10129]
* 117433967: proline/serine-rich coiled-coil protein 1-like isoform X1 [K10129]
* gtse1 (117415291): G2 and S phase-expressed protein 1 isoform X1 [K10129]
* 117962657: zinc finger protein 385A-like [K26543]
* fas (117417998): tumor necrosis factor receptor superfamily member 6 isoform X1 [K04390]
* 117415262: tumor necrosis factor receptor superfamily member 6-like isoform X1 [K04390]
* pidd1 (117434910): p53-induced death domain-containing protein 1 [K10130]
* 117966494: tumor necrosis factor receptor superfamily member 10B-like [K04722]
* 117426878: LOW QUALITY PROTEIN: caspase-8-like [K04398; EC 3.4.22.61]
* 117426351: caspase-8-like [K04398; EC 3.4.22.61]
* 117408587: caspase-8-like [K04398; EC 3.4.22.61]
* 117426603: caspase-8-like [K04398; EC 3.4.22.61]
* 117414260: caspase-8-like [K04398; EC 3.4.22.61]
* 117419929: BH3-interacting domain death agonist-like [K04726]
* 117415131: BH3-interacting domain death agonist-like [K04726]
* zgc:153993 (117432031): apoptosis regulator BAX [K02159]
* 117434851: apoptosis regulator BAX-like [K02159]
* pmaip1 (117403657): phorbol-12-myristate-13-acetate-induced protein 1 [K10131]
* 117969808: apoptosis regulatory protein Siva-like isoform X1 [K22744]
* 117969838: apoptosis regulatory protein Siva-like isoform X1 [K22744]
* 117421878: LOW QUALITY PROTEIN: apoptosis regulatory protein Siva-like [K22744]
* 117394751: LOW QUALITY PROTEIN: apoptosis regulatory protein Siva-like [K22744]
* 117420711: bcl-2-like protein 1 [K04570]
* 117434069: bcl-2-like protein 1 [K04570]
* 117399761: apoptosis regulator Bcl-2-like [K02161]
* 117394930: apoptosis regulator Bcl-2-like isoform X1 [K02161]
* 117402535: quinone oxidoreductase PIG3-like isoform X1 [K10133; EC 1.6.5.5]
* 117402536: quinone oxidoreductase PIG3-like [K10133; EC 1.6.5.5]
* 117397374: etoposide-induced protein 2.4 homolog [K10134]
* 117397137: etoposide-induced protein 2.4 homolog [K10134]
* perp (117411452): p53 apoptosis effector related to PMP-22 [K10136]
* 117402779: p53 apoptosis effector related to PMP-22-like [K10136]
* 117416710: zinc finger matrin-type protein 3-like isoform X1 [K10137]
* 117423765: zinc finger matrin-type protein 3-like [K10137]
* siah1 (117424847): E3 ubiquitin-protein ligase Siah1 isoform X1 [K04506; EC 2.3.2.27]
* 117425774: E3 ubiquitin-protein ligase SIAH1 isoform X1 [K04506; EC 2.3.2.27]
* 117400603: cytochrome c [K08738]
* 117426640: cytochrome c-like [K08738]
* 117412329: cytochrome c [K08738]
* 117416074: apoptotic protease-activating factor 1-like isoform X1 [K02084]
* 117419459: apoptotic protease-activating factor 1-like isoform X1 [K02084]
* 117968643: caspase-9-like isoform X1 [K04399; EC 3.4.22.62]
* 117972138: caspase-9-like [K04399; EC 3.4.22.62]
* 117425431: caspase-9-like isoform X2 [K04399; EC 3.4.22.62]
* 117426078: caspase-9-like isoform X1 [K04399; EC 3.4.22.62]
* 117409020: caspase-3-like isoform X1 [K02187; EC 3.4.22.56]
* 117420645: caspase-3-like [K02187; EC 3.4.22.56]
* 117420663: caspase-3-like [K02187; EC 3.4.22.56]
* aifm2 (117417733): LOW QUALITY PROTEIN: apoptosis-inducing factor 2 [K22745]
* 117399925: insulin-like growth factor-binding protein 3 [K10138]
* 117394456: insulin-like growth factor-binding protein 3 [K10138]
* igf1 (117419510): insulin-like growth factor I isoform X1 [K05459]
* 117414927: insulin-like growth factor I isoform X1 [K05459]
* 117404447: plasminogen activator inhibitor 1 isoform X1 [K03982]
* 117962359: plasminogen activator inhibitor 1-like isoform X2 [K03982]
* adgrb1a (117400494): adhesion G protein-coupled receptor B1 [K04596]
* 117394686: adhesion G protein-coupled receptor B1-like isoform X1 [K04596]
* 117434578: CD82 antigen-like [K06509]
* 117431922: CD82 antigen-like isoform X2 [K06509]
* thbs1b (117421302): LOW QUALITY PROTEIN: thrombospondin-1 [K16857]
* ddb2 (117432036): DNA damage-binding protein 2 isoform X1 [K10140]
* 117972104: ribonucleoside-diphosphate reductase subunit M2-like [K10808; EC 1.17.4.1]
* 117964127: ribonucleoside-diphosphate reductase subunit M2-like [K10808; EC 1.17.4.1]
* 117410626: ribonucleoside-diphosphate reductase subunit M2 [K10808; EC 1.17.4.1]
* 117403249: ribonucleoside-diphosphate reductase subunit M2-like [K10808; EC 1.17.4.1]
* 117394745: ribonucleoside-diphosphate reductase subunit M2 B-like isoform X1 [K10808; EC 1.17.4.1]
* 117414183: ribonucleoside-diphosphate reductase subunit M2-like isoform X2 [K10808; EC 1.17.4.1]
* 117972757: sestrin-3-like isoform X1 [K10141]
* 117411304: sestrin-1-like isoform X1 [K10141]
* 117430347: sestrin-3-like [K10141]
* 117411942: sestrin-3-like [K10141]
* sesn1 (117402954): sestrin-1-like isoform X1 [K10141]
* 117405779: sestrin-3-like isoform X1 [K10141]
* 117964108: sestrin-2-like isoform X1 [K20394]
* 117414093: sestrin-2 isoform X1 [K20394]
* 117415600: phosphatidylinositol 3,4,5-trisphosphate 3-phosphatase and dual-specificity protein phosphatase PTEN isoform X1 [K01110; EC 3.1.3.16, 3.1.3.48, 3.1.3.67]
* ptenb (117418308): phosphatidylinositol 3,4,5-trisphosphate 3-phosphatase and dual-specificity protein phosphatase PTEN isoform X1 [K01110; EC 3.1.3.16, 3.1.3.48, 3.1.3.67]
* 117418002: tuberin-like isoform X1 [K07207]
* tsc2 (117431069): LOW QUALITY PROTEIN: tuberin [K07207]
* 117426674: metalloreductase STEAP3-like isoform X1 [K10142; EC 1.16.1.-]
* 117402123: metalloreductase STEAP3-like [K10142; EC 1.16.1.-]
* 117416458: E3 ubiquitin-protein ligase COP1-like isoform X1 [K10143; EC 2.3.2.27]
* cop1 (117412397): E3 ubiquitin-protein ligase COP1-like isoform X1 [K10143; EC 2.3.2.27]
* 117408376: RING finger and CHY zinc finger domain-containing protein 1-like [K10144; EC 2.3.2.27]
* 117421426: RING finger and CHY zinc finger domain-containing protein 1-like [K10144; EC 2.3.2.27]
* 117964618: cyclin-G1-like [K10145]
* 117413443: cyclin-G1-like [K10145]
* 117973133: cyclin-G2-like [K10146]
* 117408489: cyclin-G2 [K10146]
* 117429091: protein phosphatase 1D-like [K10147; EC 3.1.3.16]
* 117963268: protein phosphatase 1D-like [K10147; EC 3.1.3.16]
* 117962438: tumor protein p73-like isoform X1 [K10148]
* 117425905: tumor protein p73 isoform X1 [K10148]

[Related pathways]
* Cell cycle; Apoptosis; Cellular senescence
